L-histidine degradation into L-glutamate in Acidiphilium multivorum AIU301

Class: Amino-acid degradation. Proteins placed by automatic annotation (unreviewed entries).

Sub-pathway: N-formimidoyl-L-glutamate from L-histidine
Step 1 of 3: histidine ammonia-lyase (EC 4.3.1.3). Genes: hutH (ACMV_17920, F0IZC9)
  L-histidine = trans-urocanate + NH4(+) [RHEA:21232]
Step 2 of 3: urocanate hydratase (EC 4.2.1.49). Genes: hutU (ACMV_17940, F0IZD1)
  4-imidazolone-5-propanoate = trans-urocanate + H2O [RHEA:13101]
Step 3 of 3: imidazolonepropionase (EC 3.5.2.7). Genes: hutI (ACMV_17910, F0IZC8)
  4-imidazolone-5-propanoate + H2O = N-formimidoyl-L-glutamate [RHEA:23660]
